Organism: Bellilinea caldifistulae. Proteins placed by automatic annotation (unreviewed entries).

Other members. Genes: efp (AC812_14140, A0A0P6X2M5)

Pathway: polypeptide chain elongation (protein biosynthesis) in Bellilinea caldifistulae.
